Organism: Cardamine hirsuta
Source: MapMan bin assignment (PLAZA 5.0)

Copper-containing amine oxidase (6):
CARHR049020 CARHR151440 CARHR221550 CARHR253960 CARHR286920 CARHR286930

FAD-dependent oxidase activities (5):
CARHR057700, CARHR138080, CARHR169460, CARHR199740, CARHR237570

MapMan bin: Polyamine metabolism > polyamine degradation
Identifier: 8.5
Parent bin: Polyamine metabolism
Child terms with annotated genes: Polyamine metabolism > polyamine degradation > copper-containing amine oxidase (CuAO) (6); Polyamine metabolism > polyamine degradation > FAD-dependent polyamine oxidase activities (5)
